Pathway: Mannose type O-glycan biosynthesis - Stackebrandtia nassauensis
KEGG pathway sna00515
Organism: Stackebrandtia nassauensis (Prokaryotes > Bacteria > Actinomycetota > Stackebrandtia)
The steps and any description are KEGG's general ones. This genome's genes are matched to them by orthology.
Class: Metabolism > Glycan biosynthesis and metabolism

[Reactions]
- Dolichyl phosphate D-mannose + [Protein]-L-serine => (Man)1 (Ser/Thr)1. Dolichyl phosphate D-mannose + [Protein]-L-serine <=> Dolichyl phosphate + G13027 (R07620, EC 2.4.1.109). Catalysed by dolichyl-phosphate-mannose-protein mannosyltransferase: Snas_5721.
